A KEGG organism pathway
Organism: Saccharolobus islandicus REY15A (Prokaryotes > Archaea > Thermoproteota > Saccharolobus)
The steps and any description are KEGG's general ones. This genome's genes are matched to them by orthology.

## Reactions
* D-Glucose 1-phosphate => dTDP-glucose. dTTP + D-Glucose 1-phosphate <=> Diphosphate + dTDP-glucose (R02328, EC 2.7.7.24). Catalysed by glucose-1-phosphate thymidylyltransferase: SiRe_0841, SiRe_1620; UDP-N-acetylglucosamine diphosphorylase / glucose-1-phosphate thymidylyltransferase / UDP-N-acetylgalactosamine diphosphorylase / glucosamine-1-phosphate N-acetyltransferase / galactosamine-1-phosphate N-acetyltransferase: SiRe_1265.
* dTDP-glucose => dTDP-4-oxo-6-deoxy-D-glucose. dTDP-glucose <=> dTDP-4-oxo-6-deoxy-D-glucose + H2O (R06513, EC 4.2.1.46). Catalysed by dTDP-glucose 4,6-dehydratase: SiRe_0840.

## Compounds on the reference map, across all species
D-Glucose 1-phosphate; dTDP-glucose; dTDP-4-amino-4,6-dideoxy-D-glucose; Acarbose; dTDP-4-oxo-6-deoxy-D-glucose; Validamycin A; 2-epi-5-epi-Valiolone; 2-epi-5-epi-Valiolone 7-phosphate; 5-epi-Valiolone 7-phosphate; 5-epi-Valiolone; 2-Keto-5-epi-valiolone; Valienone; Valienone 7-phosphate; Salbostatin; Cetoniacytone A; Validoxylamine A; alpha-D-Sedoheptulopyranose 7-phosphate; Acarbose 7IV-phosphate; 5-epi-Valiolol 7-phosphate; 1-epi-Valienol 7-phosphate; 1,7-Diphospho-1-epi-valienol; NDP-1-epi-valienol 7-phosphate; dTDP-acarviose-7-phosphate; 1-epi-Valienol 1-phosphate; NDP-1-epi-valienol; Salbostatin 6'-phosphate; Validamine 7-phosphate; Validone 7-phosphate; Validoxylamine A 7'-phosphate; 2-Amino-5-epi-valiolone; 2-Aminovalienone; Cetoniacytone B; Validamycin B; Valienol 1-phosphate; GDP-valienol; Valienol 7-phosphate

The pathway described above: Acarbose and validamycin biosynthesis - Saccharolobus islandicus REY15A
KEGG pathway sir00525
Class: Metabolism > Biosynthesis of other secondary metabolites

## Related pathways
* Pentose phosphate pathway; Amino sugar and nucleotide sugar metabolism
